Chorismate biosynthesis in Pedobacter cryotolerans

Class: Metabolic intermediate biosynthesis. Proteins placed by automatic annotation (unreviewed entries).

Sub-pathway: chorismate from D-erythrose 4-phosphate and phosphoenolpyruvate
Step 3 of 7: 3-dehydroquinate dehydratase (EC 4.2.1.10). Genes: aroQ (FA045_13995, A0A4U1C0J6)
  3-dehydroquinate = 3-dehydroshikimate + H2O [RHEA:21096]
Step 5 of 7: shikimate kinase (EC 2.7.1.71). Genes: aroK (FA045_15370, A0A4U1C279)
  shikimate + ATP = 3-phosphoshikimate + ADP + H(+) [RHEA:13121]
Step 6 of 7: 3-phosphoshikimate 1-carboxyvinyltransferase (EC 2.5.1.19). Genes: aroA (FA045_08840, A0A4U1C7B3)
  3-phosphoshikimate + phosphoenolpyruvate = 5-O-(1-carboxyvinyl)-3-phosphoshikimate + phosphate [RHEA:21256]
Step 7 of 7: chorismate synthase (EC 4.2.3.5). Genes: aroC (FA045_08835, A0A4V5NZS9)
  5-O-(1-carboxyvinyl)-3-phosphoshikimate = chorismate + phosphate [RHEA:21020]
